Urea degradation in Limnohabitans curvus

Class: Nitrogen metabolism. Proteins placed by automatic annotation (unreviewed entries).

Sub-pathway: CO(2) and NH(3) from urea (urease route)
Step 1 of 1: urease (EC 3.5.1.5). Genes: ureA (B9Z44_07785, A0A315ENI9), ureC (B9Z44_07795, A0A315ERL7), ureB (B9Z44_07790, A0A315G1A5)
  urea + 2 H2O + H(+) = hydrogencarbonate + 2 NH4(+) [RHEA:20557]
